Pentose phosphate pathway in Cryobacterium mannosilyticum

Class: Carbohydrate degradation. Proteins placed by automatic annotation (unreviewed entries).

Sub-pathway: D-glyceraldehyde 3-phosphate and beta-D-fructose 6-phosphate from D-ribose 5-phosphate and D-xylulose 5-phosphate (non-oxidative stage)
Step 2 of 3: transaldolase (EC 2.2.1.2). Genes: tal (E3O32_02365, A0A4R8WDD0)
  D-sedoheptulose 7-phosphate + D-glyceraldehyde 3-phosphate = D-erythrose 4-phosphate + beta-D-fructose 6-phosphate [RHEA:17053]

Sub-pathway: D-ribulose 5-phosphate from D-glucose 6-phosphate (oxidative stage)
Step 1 of 3: glucose-6-phosphate dehydrogenase (NADP(+)) (EC 1.1.1.49); glucose-6-phosphate dehydrogenase [NAD(P)(+)] (EC 1.1.1.363). Genes: zwf (E3O32_11475, A0A4R8W867), zwf (E3O32_02375, A0A4R8WEP2)
  D-glucose 6-phosphate + NADP(+) = 6-phospho-D-glucono-1,5-lactone + NADPH + H(+) [RHEA:15841]
Step 2 of 3: 6-phosphogluconolactonase (EC 3.1.1.31). Genes: pgl (E3O32_02385, A0A4R8WE88)
  6-phospho-D-glucono-1,5-lactone + H2O = 6-phospho-D-gluconate + H(+) [RHEA:12556]
Step 3 of 3: phosphogluconate dehydrogenase (NADP(+)-dependent, decarboxylating) (EC 1.1.1.44). Genes: gndA (E3O32_16155, A0A4R8W3Z0)
  6-phospho-D-gluconate + NADP(+) = D-ribulose 5-phosphate + CO2 + NADPH [RHEA:10116]
